A KEGG organism pathway
Organism: Saccharomyces paradoxus (Eukaryotes > Fungi > Ascomycetes > Saccharomycetes)
Derived from the reference map by orthology, which does not show that the pathway is active here.

[Reaction sequence 1]
1. Pantothenate => D-4'-Phosphopantothenate. ATP + Pantothenate <=> ADP + D-4'-Phosphopantothenate (R03018, EC 2.7.1.33). Catalysed by type II pantothenate kinase: SPAR_D07040.
2. D-4'-Phosphopantothenate => (R)-4'-Phosphopantothenoyl-L-cysteine. ATP + D-4'-Phosphopantothenate + L-Cysteine <=> AMP + Diphosphate + (R)-4'-Phosphopantothenoyl-L-cysteine (R04230, EC 6.3.2.51). Catalysed by phosphopantothenate---cysteine ligase (ATP): SPAR_I00840.
3. (R)-4'-Phosphopantothenoyl-L-cysteine => Pantetheine 4'-phosphate. (R)-4'-Phosphopantothenoyl-L-cysteine <=> Pantetheine 4'-phosphate + CO2 (R03269, EC 4.1.1.36). Catalysed by phosphopantothenoylcysteine decarboxylase: SPAR_K01240.
4. Pantetheine 4'-phosphate <=> Dephospho-CoA. ATP + Pantetheine 4'-phosphate <=> Diphosphate + Dephospho-CoA (R03035, EC 2.7.7.3). Catalysed by pantetheine-phosphate adenylyltransferase: SPAR_G04830.
5. Dephospho-CoA => CoA. ATP + Dephospho-CoA <=> ADP + CoA (R00130, EC 2.7.1.24). Catalysed by dephospho-CoA kinase: SPAR_D04010.

[Reaction sequence 2]
1. 3-Methyl-2-oxobutanoic acid => 2-Dehydropantoate. 5,10-Methylenetetrahydrofolate + 3-Methyl-2-oxobutanoic acid + H2O <=> Tetrahydrofolate + 2-Dehydropantoate (R01226, EC 2.1.2.11). Catalysed by 3-methyl-2-oxobutanoate hydroxymethyltransferase: SPAR_B02750.
2. 2-Dehydropantoate <=> (R)-Pantoate. (R)-Pantoate + NADP+ <=> 2-Dehydropantoate + NADPH + H+ (R02472, EC 1.1.1.169). Catalysed by 2-dehydropantoate 2-reductase: SPAR_H01040.
3. New starting compound: Spermine => 3-Aminopropanal. Spermine + Oxygen + H2O <=> Spermidine + 3-Aminopropanal + Hydrogen peroxide (R09076, EC 1.5.3.17). Catalysed by polyamine oxidase: SPAR_M01440.
4. 3-Aminopropanal => beta-Alanine. 3-Aminopropanal + NAD+ + H2O <=> beta-Alanine + NADH + H+ (R00904, EC 1.2.1.3). Catalysed by aldehyde dehydrogenase (NAD+): SPAR_E01480, SPAR_M02260, SPAR_M02840, SPAR_M02850, SPAR_O04750, SPAR_P02050.
5. (R)-Pantoate + beta-Alanine => Pantothenate. ATP + (R)-Pantoate + beta-Alanine <=> AMP + Diphosphate + Pantothenate (R02473, EC 6.3.2.1). Catalysed by pantoate--beta-alanine ligase: SPAR_I00240.

[Further reactions]
  L-Valine <=> 3-Methyl-2-oxobutanoic acid. L-Valine + 2-Oxoglutarate <=> 3-Methyl-2-oxobutanoic acid + L-Glutamate (R01214, EC 2.6.1.42). Catalysed by branched-chain amino acid aminotransferase: SPAR_H02500, SPAR_J03240.
  CoA + Apo-[acyl-carrier protein] => Acyl-carrier protein + Adenosine 3',5'-bisphosphate. CoA + Apo-[acyl-carrier protein] <=> Adenosine 3',5'-bisphosphate + Acyl-carrier protein (R01625, EC 2.7.8.7, 2.7.8.-). Catalysed by holo-[acyl-carrier protein] synthase: SPAR_P01250; 4'-phosphopantetheinyl transferase: SPAR_G00970.
  Pyruvate => (S)-2-Acetolactate. (S)-2-Acetolactate + CO2 <=> 2 Pyruvate (R00226, EC 2.2.1.6). Catalysed by acetolactate synthase I/II/III large subunit: SPAR_M02240; acetolactate synthase I/III small subunit: SPAR_C00520.
  (S)-2-Acetolactate => (R)-2,3-Dihydroxy-3-methylbutanoate. (R)-2,3-Dihydroxy-3-methylbutanoate + NADP+ <=> (S)-2-Acetolactate + NADPH + H+ (R04439, EC 1.1.1.86). Catalysed by ketol-acid reductoisomerase: SPAR_L03670.
  (R)-2,3-Dihydroxy-3-methylbutanoate => 3-Methyl-2-oxobutanoic acid. (R)-2,3-Dihydroxy-3-methylbutanoate <=> 3-Methyl-2-oxobutanoic acid + H2O (R04441, EC 4.2.1.9). Catalysed by dihydroxy-acid dehydratase: SPAR_J02070.
  Pantetheine => Pantetheine 4'-phosphate. ATP + Pantetheine <=> ADP + Pantetheine 4'-phosphate (R02971, EC 2.7.1.33). Catalysed by type II pantothenate kinase: SPAR_D07040.
  N-((R)-Pantothenoyl)-L-cysteine => (R)-4'-Phosphopantothenoyl-L-cysteine. ATP + N-((R)-Pantothenoyl)-L-cysteine <=> ADP + (R)-4'-Phosphopantothenoyl-L-cysteine (R04391, EC 2.7.1.33). Catalysed by type II pantothenate kinase: SPAR_D07040.

The pathway described above: Pantothenate and CoA biosynthesis - Saccharomyces paradoxus
KEGG pathway spao00770
Class: Metabolism > Metabolism of cofactors and vitamins

[Modules complete in this genome]
  Valine/isoleucine biosynthesis, pyruvate => valine / 2-oxobutanoate => isoleucine (M00019)
  Coenzyme A biosynthesis, pantothenate => CoA (M00120)
  Pantothenate biosynthesis, 2-oxoisovalerate/spermine => pantothenate (M00913)
